Breast cancer - Orcinus orca (killer whale)
KEGG pathway oor05224
Organism: Orcinus orca (killer whale) (Eukaryotes > Animals > Mammals > Artiodactyla)
Projected from a reference pathway through KEGG orthologs, so not all of it need apply to this organism.
Class: Human Diseases > Cancer: specific types

Breast cancer is the leading cause of cancer death among women worldwide. The vast majority of breast cancers are carcinomas that originate from cells lining the milk-forming ducts of the mammary gland. The molecular subtypes of breast cancer, which are based on the presence or absence of hormone receptors (estrogen and progesterone subtypes) and human epidermal growth factor receptor-2 (HER2), include: hormone receptor positive and HER2 negative (luminal A subtype), hormone receptor positive and HER2 positive (luminal B subtype), hormone receptor negative and HER2 positive (HER2 positive), and hormone receptor negative and HER2 negative (basal-like or triple-negative breast cancers (TNBCs)). Hormone receptor positive breast cancers are largely driven by the estrogen/ER pathway. In HER2 positive breast tumours, HER2 activates the PI3K/AKT and the RAS/RAF/MAPK pathways, and stimulate cell growth, survival and differentiation. In patients suffering from TNBC, the deregulation of various signalling pathways (Notch and Wnt/beta-catenin), EGFR protein have been confirmed. In the case of breast cancer only 8% of all cancers are hereditary, a phenomenon linked to genetic changes in BRCA1 or BRCA2. Somatic mutations in only three genes (TP53, PIK3CA and GATA3) occurred at >10% incidence across all breast cancers.

Interactions and regulation (reference wiring, genes placed by orthology)
* Estradiol-17beta binds the complex of NCOA1/NCOA3 + FOS/JUN/SP1 + ESR1/ESR2.
* ESR1/ESR2 induces expression of CCND1 and MYC.
* Estradiol-17beta binds ESR1/ESR2.
* Progesterone binds PGR.
* Estradiol-17beta binds the complex of NCOA1/NCOA3 + ESR1/ESR2.
* Progesterone binds the complex of PGR + NCOA1/NCOA3.
* FGF1 group (FGF1, FGF2, FGF20, FGF4, FGF3, FGF16, FGF6, FGF18, FGF22, FGF5, FGF10, FGF9, FGF17, FGF8, FGF7, FGF19, FGF21, FGF23) activates FGFR1.
* FGFR1 activates SHC1 group (SHC1, SHC2, SHC3, SHC4) and PIK3CA group (PIK3CA, PIK3CD, PIK3CB, PIK3R3, PIK3R2, PIK3R1).
* SHC1 group activates GRB2.
* GRB2 activates SOS2/SOS1/105748221 [SOS].
* SOS2/SOS1/105748221 [SOS] activates HRAS group (HRAS, KRAS, NRAS, 101271947 [HRAS]).
* HRAS group activates ARAF/BRAF/RAF1.
* ARAF/BRAF/RAF1 activates MAP2K1/MAP2K2 by phosphorylation.
* MAP2K1/MAP2K2 activates MAPK1/MAPK3 by phosphorylation.
* PIK3CA group activates Phosphatidylinositol-3,4,5-trisphosphate.
* Phosphatidylinositol-3,4,5-trisphosphate activates AKT2/AKT1/AKT3.
* AKT2/AKT1/AKT3 indirectly activates MTOR.
* MTOR activates RPS6KB1/RPS6KB2.
* ERBB2 activates SHC1 group and PIK3CA group.
* PTEN inhibits Phosphatidylinositol-3,4,5-trisphosphate by dephosphorylation.
* PGR induces expression of WNT1/WNT4 and TNFSF11.
* IGF1 activates IGF1R.
* IGF1R activates SHC1 group and PIK3CA group.
* EGF activates EGFR.
* EGFR activates SHC1 group and PIK3CA group.
* TP53 has lost its interaction with CDKN1A, GADD45G/GADD45A/GADD45B, BAX, BAK1, DDB2 and POLK.
* The complex of CDK4/CDK6 + CCND1 phosphorylates RB1.
* RB1 dissociates from E2F1/E2F2/E2F3.
* JAG1/JAG2 activates NOTCH1 group (NOTCH1, NOTCH2, NOTCH3, NOTCH4).
* NOTCH1 group induces expression of ERBB2, HES1/HES5, HEY2/HEY1/HEYL and FLT4.
* HES1/HES5 induces expression of CCND1, CDKN1A, MYC, NFKB2 and ERBB2.
* HEY2/HEY1/HEYL induces expression of CCND1, CDKN1A, MYC, NFKB2 and ERBB2.
* KIT activates SHC1 group and PIK3CA group.
* DLL1/DLL4/DLL3 activates NOTCH1 group.
* WNT2 group (WNT2, WNT2B, WNT3, WNT3A, WNT4, WNT5A, WNT5B, WNT6, WNT7A, WNT7B, WNT8A, WNT8B, WNT9B, WNT9A, WNT10B, WNT10A, WNT11, WNT16, WNT1) activates the complex of LRP5/LRP6 + FZD1 group (FZD1, FZD7, FZD2, FZD3, FZD4, FZD8, FZD5, FZD6, FZD9, FZD10).
* FZD1 group activates DVL3/DVL2/DVL1.
* DVL3/DVL2/DVL1 inhibits GSK3B.
* GSK3B inhibits CTNNB1 by phosphorylation.
* GSK3B binds AXIN1/AXIN2.
* AXIN1/AXIN2 binds APC/APC2.
* CTNNB1 binds CSNK1A1.
* CTNNB1 activates TCF7 group (TCF7, TCF7L1, TCF7L2, LEF1).
* TCF7 group induces expression of MYC and CCND1.
* FRAT1/FRAT2 binds DVL3/DVL2/DVL1.

Genes
* WNT2 (101279049): protein Wnt-2 [K00182]
* WNT2B (101289035): protein Wnt-2b isoform X2 [K00182]
* WNT3 (101279993): proto-oncogene Wnt-3 isoform X3 [K00312]
* WNT3A (101282623): protein Wnt-3a [K00312]
* WNT4 (101270876): protein Wnt-4 isoform X2 [K00408]
* WNT5A (101278965): protein Wnt-5a isoform X2 [K00444]
* WNT5B (101289426): protein Wnt-5b [K00444]
* WNT6 (101288015): protein Wnt-6 isoform X2 [K00445]
* WNT7A (101278865): protein Wnt-7a [K00572]
* WNT7B (101282844): protein Wnt-7b isoform X3 [K00572]
* WNT8A (101278440): protein Wnt-8a isoform X2 [K00714]
* WNT8B (101284317): protein Wnt-8b [K00714]
* PIK3CA (101278075): phosphatidylinositol 4,5-bisphosphate 3-kinase catalytic subunit alpha isoform [K00922; EC 2.7.1.153]
* PIK3CD (101278974): phosphatidylinositol 4,5-bisphosphate 3-kinase catalytic subunit delta isoform isoform X2 [K00922; EC 2.7.1.153]
* PIK3CB (101283011): phosphatidylinositol 4,5-bisphosphate 3-kinase catalytic subunit beta isoform isoform X1 [K00922; EC 2.7.1.153]
* WNT9B (101280238): protein Wnt-9b [K01064]
* WNT9A (101282876): protein Wnt-9a isoform X2 [K01064]
* PTEN (101289838): phosphatidylinositol 3,4,5-trisphosphate 3-phosphatase and dual-specificity protein phosphatase PTEN [K01110; EC 3.1.3.16, 3.1.3.48, 3.1.3.67]
* WNT10B (101270797): protein Wnt-10b [K01357]
* WNT10A (101287762): protein Wnt-10a [K01357]
* WNT11 (101284277): protein Wnt-11 isoform X1 [K01384]
* WNT16 (101286771): protein Wnt-16 [K01558]
* APC (101275920): adenomatous polyposis coli protein isoform X1 [K02085]
* APC2 (101276919): adenomatous polyposis coli protein 2 isoform X4 [K02085]
* CDK4 (101283760): cyclin-dependent kinase 4 isoform X1 [K02089; EC 2.7.11.22]
* CDK6 (101271733): cyclin-dependent kinase 6 [K02091; EC 2.7.11.22]
* CTNNB1 (101289583): catenin beta-1 [K02105]
* AXIN1 (101272348): axin 1 [K02157]
* BAX (101285349): apoptosis regulator BAX isoform X1 [K02159]
* FZD2 (101275160): frizzled-2 [K02235]
* FZD3 (101285690): frizzled-3 isoform X2 [K02329]
* DVL3 (101270557): LOW QUALITY PROTEIN: segment polarity protein dishevelled homolog DVL-3 [K02353]
* DVL2 (101274659): segment polarity protein dishevelled homolog DVL-2 isoform X7 [K02353]
* DVL1 (101278332): segment polarity protein dishevelled homolog DVL-1 isoform X2 [K02353]
* FZD4 (101278647): frizzled-4 [K02354]
* FZD8 (101277128): frizzled-8 [K02375]
* FZD5 (101285816): frizzled-5 [K02375]
* FZD6 (101270887): frizzled-6 [K02376]
* FZD1 (101276229): frizzled-1 [K02432]
* FZD7 (101277955): frizzled-7 [K02432]
* NOTCH1 (101283560): neurogenic locus notch homolog protein 1 [K02599]
* TCF7 (101289599): transcription factor 7 isoform X3 [K02620]
* PIK3R3 (101277568): phosphatidylinositol 3-kinase regulatory subunit gamma isoform X1 [K02649]
* PIK3R2 (101281352): phosphatidylinositol 3-kinase regulatory subunit beta isoform X2 [K02649]
* PIK3R1 (101285437): phosphatidylinositol 3-kinase regulatory subunit alpha isoform X1 [K02649]
* 101271947: GTPase HRas-like isoform X4 [K02833]
* HRAS (101286301): GTPase HRas isoform X2 [K02833]
* FZD9 (101283735): frizzled-9 [K02842]
* FZD10 (101284263): frizzled-10 [K02842]
* LRP5 (101271043): low-density lipoprotein receptor-related protein 5 isoform X2 [K03068]
* LRP6 (101289190): low-density lipoprotein receptor-related protein 6 isoform X2 [K03068]
* FRAT1 (101290120): frequently rearranged in advanced T-cell lymphomas 1 [K03069]
* GSK3B (101283259): glycogen synthase kinase-3 beta isoform X1 [K03083; EC 2.7.11.26]
* FRAT2 (101282307): frequently rearranged in advanced T-cell lymphomas 2 [K03096]
* SOS2 (101284580): son of sevenless homolog 2 isoform X2 [K03099]
* SOS1 (101286587): son of sevenless homolog 1 isoform X1 [K03099]
* 105748221: son of sevenless [K03099]
* WNT1 (101270541): proto-oncogene Wnt-1 [K03209]
* POLK (101276684): DNA polymerase kappa [K03511; EC 2.7.7.7]
* EGF (101283152): pro-epidermal growth factor [K04357]
* FGF20 (101273136): fibroblast growth factor 20 [K04358]
* FGF4 (101273794): fibroblast growth factor 4 [K04358]
* FGF3 (101274052): LOW QUALITY PROTEIN: fibroblast growth factor 3 [K04358]
* FGF16 (101274700): fibroblast growth factor 16 [K04358]
* FGF6 (101275198): fibroblast growth factor 6 [K04358]
* FGF18 (101276595): fibroblast growth factor 18 [K04358]
* FGF22 (101279631): LOW QUALITY PROTEIN: fibroblast growth factor 22 [K04358]
* FGF5 (101281106): fibroblast growth factor 5 [K04358]
* FGF10 (101281389): fibroblast growth factor 10 [K04358]
* FGF9 (101284280): fibroblast growth factor 9 [K04358]
* FGF17 (101287893): fibroblast growth factor 17 [K04358]
* FGF8 (101287969): fibroblast growth factor 8 isoform X1 [K04358]
* FGF7 (101288260): fibroblast growth factor 7 [K04358]
* EGFR (101275398): epidermal growth factor receptor isoform X2 [K04361; EC 2.7.10.1]
* FGFR1 (101279623): fibroblast growth factor receptor 1 isoform X3 [K04362; EC 2.7.10.1]
* GRB2 (101271441): growth factor receptor-bound protein 2 [K04364]
* BRAF (101277195): serine/threonine-protein kinase B-raf isoform X4 [K04365; EC 2.7.11.1]
* RAF1 (101272984): RAF proto-oncogene serine/threonine-protein kinase isoform X1 [K04366; EC 2.7.11.1]
* MAP2K1 (101286388): dual specificity mitogen-activated protein kinase kinase 1 [K04368; EC 2.7.12.2]
* MAP2K2 (101287162): dual specificity mitogen-activated protein kinase kinase 2 isoform X1 [K04369; EC 2.7.12.2]
* MAPK1 (101273287): mitogen-activated protein kinase 1 isoform X1 [K04371; EC 2.7.11.24]
* MAPK3 (101289394): mitogen-activated protein kinase 3 [K04371; EC 2.7.11.24]
* MYC (101274490): myc proto-oncogene protein [K04377]
* FOS (101286650): protein c-Fos [K04379]
* AXIN2 (101277024): axin-2 isoform X1 [K04385]
* GADD45G (101281489): growth arrest and DNA damage-inducible protein GADD45 gamma [K04402]
* GADD45A (101281934): growth arrest and DNA damage-inducible protein GADD45 alpha [K04402]
* GADD45B (101285919): growth arrest and DNA damage-inducible protein GADD45 beta isoform X1 [K04402]
* JUN (101288913): transcription factor Jun [K04448]
* TP53 (101285670): cellular tumor antigen p53 isoform X2 [K04451]
* AKT2 (101272095): RAC-beta serine/threonine-protein kinase isoform X1 [K04456; EC 2.7.11.1]
* AKT1 (101273316): RAC-alpha serine/threonine-protein kinase isoform X2 [K04456; EC 2.7.11.1]
* AKT3 (101288103): RAC-gamma serine/threonine-protein kinase isoform X2 [K04456; EC 2.7.11.1]
* NFKB2 (101272432): nuclear factor NF-kappa-B p100 subunit isoform X1 [K04469]
* TCF7L1 (101287223): transcription factor 7-like 1 [K04490]
* TCF7L2 (101288107): transcription factor 7-like 2 isoform X13 [K04491]
* LEF1 (101287631): lymphoid enhancer-binding factor 1 isoform X2 [K04492]
* CCND1 (101273294): G1/S-specific cyclin-D1 isoform X2 [K04503]
* SP1 (101284508): transcription factor Sp1 isoform X1 [K04684]
* RPS6KB1 (101283084): ribosomal protein S6 kinase beta-1 isoform X1 [K04688; EC 2.7.11.1]
* RPS6KB2 (101286642): ribosomal protein S6 kinase beta-2 isoform X2 [K04688; EC 2.7.11.1]
* ERBB2 (101283619): receptor tyrosine-protein kinase erbB-2 isoform X1 [K05083; EC 2.7.10.1]
* IGF1R (101281976): insulin-like growth factor 1 receptor isoform X4 [K05087; EC 2.7.10.1]
* KIT (101269214): mast/stem cell growth factor receptor Kit isoform X4 [K05091; EC 2.7.10.1]
* FLT4 (101272910): vascular endothelial growth factor receptor 3 isoform X1 [K05097; EC 2.7.10.1]
* IGF1 (101269950): insulin-like growth factor I isoform X2 [K05459]
* TNFSF11 (101284929): tumor necrosis factor ligand superfamily member 11 [K05473]
* DLL1 (101270732): delta-like protein 1 [K06051]
* DLL4 (101275938): delta-like protein 4 [K06051]
* DLL3 (101279638): delta-like protein 3 [K06051]
* JAG1 (101273647): protein jagged-1 isoform X1 [K06052]
* HES1 (101288687): transcription factor HES-1 [K06054]
* HES5 (101284502): transcription factor HES-5 isoform X3 [K06055]
* SHC1 (101276908): SHC-transforming protein 1 isoform X2 [K06279]
* RB1 (101272870): retinoblastoma-associated protein isoform X2 [K06618]
* E2F3 (101269392): transcription factor E2F3 isoform X1 [K06620]
* CDKN1A (101288384): cyclin-dependent kinase inhibitor 1 [K06625]
* MTOR (101284249): serine/threonine-protein kinase mTOR isoform X1 [K07203; EC 2.7.11.1]
* KRAS (101281897): GTPase KRas isoform X2 [K07827]
* NRAS (101276138): GTPase NRas [K07828]
* ESR1 (101279259): estrogen receptor [K08550]
* ESR2 (101274792): estrogen receptor beta isoform X1 [K08551]
* PGR (101273743): progesterone receptor isoform X1 [K08556]
* BRCA2 (101286498): breast cancer type 2 susceptibility protein [K08775]
* ARAF (101271966): serine/threonine-protein kinase A-Raf isoform X1 [K08845; EC 2.7.11.1]
* CSNK1A1 (101274620): casein kinase I isoform X2 [K08957; EC 2.7.11.1]
* HEY2 (101273495): hairy/enhancer-of-split related with YRPW motif protein 2 [K09091]
* HEY1 (101275279): hairy/enhancer-of-split related with YRPW motif protein 1 isoform X1 [K09091]
* HEYL (101286778): hairy/enhancer-of-split related with YRPW motif-like protein isoform X2 [K09091]
* NCOA1 (101282808): nuclear receptor coactivator 1 isoform X1 [K09101; EC 2.3.1.48]
* E2F2 (101286856): transcription factor E2F2 isoform X1 [K09389]
* DDB2 (101270094): DNA damage-binding protein 2 [K10140]
* BRCA1 (101269506): breast cancer type 1 susceptibility protein isoform X9 [K10605; EC 2.3.2.27]
* NCOA3 (101284169): nuclear receptor coactivator 3 isoform X1 [K11256; EC 2.3.1.48]
* BAK1 (101281395): bcl-2 homologous antagonist/killer isoform X2 [K14021]
* SHC2 (101275665): SHC-transforming protein 2 isoform X1 [K17447]
* SHC3 (101280480): SHC-transforming protein 3 isoform X2 [K17448]
* SHC4 (101289594): SHC-transforming protein 4 isoform X4 [K17449]
* E2F1 (101275686): transcription factor E2F1 isoform X1 [K17454]
* FGF1 (101277714): fibroblast growth factor 1 isoform X2 [K18496]
* FGF2 (101280803): fibroblast growth factor 2 [K18497]
* NOTCH2 (101285038): neurogenic locus notch homolog protein 2 isoform X1 [K20994]
* NOTCH3 (101278097): neurogenic locus notch homolog protein 3 isoform X2 [K20995]
* NOTCH4 (101275066): neurogenic locus notch homolog protein 4 [K20996]
* JAG2 (101274706): protein jagged-2 isoform X4 [K21635]
* FGF23 (101281525): fibroblast growth factor 23 [K22428]
* FGF21 (101287388): fibroblast growth factor 21 [K22429]
* FGF19 (101272704): fibroblast growth factor 19 [K22603]
